Alanine, aspartate and glutamate metabolism - Carnobacterium antarcticum
KEGG pathway carc00250
Organism: Carnobacterium antarcticum (Prokaryotes > Bacteria > Bacilli > Carnobacterium)
The steps and any description are KEGG's general ones. This genome's genes are matched to them by orthology.
Class: Metabolism > Amino acid metabolism

Reactions:
  Succinate semialdehyde => Succinate. Succinate semialdehyde + NAD+ + H2O <=> Succinate + NADH + H+ (R00713, EC 1.2.1.16). Catalysed by succinate-semialdehyde dehydrogenase / glutarate-semialdehyde dehydrogenase: NY10_1683.
  Succinate semialdehyde => Succinate. Succinate semialdehyde + NADP+ + H2O <=> Succinate + NADPH + H+ (R00714, EC 1.2.1.16, 1.2.1.79). Catalysed by succinate-semialdehyde dehydrogenase / glutarate-semialdehyde dehydrogenase: NY10_1683.
  L-Glutamate <=> Ammonia + 2-Oxoglutarate. L-Glutamate + NADP+ + H2O <=> 2-Oxoglutarate + Ammonia + NADPH + H+ (R00248, EC 1.4.1.4). Catalysed by glutamate dehydrogenase (NADP+): NY10_261.
  L-Glutamate => L-Glutamine. ATP + L-Glutamate + Ammonia <=> ADP + Orthophosphate + L-Glutamine (R00253, EC 6.3.1.2). Catalysed by glutamine synthetase: NY10_677.
  L-Glutamine => Ammonia + L-Glutamate. L-Glutamine + H2O <=> L-Glutamate + Ammonia (R00256, EC 6.3.5.5). Catalysed by carbamoyl-phosphate synthase large subunit: NY10_613; carbamoyl-phosphate synthase small subunit: NY10_612.
  L-Glutamine => Carbamoyl phosphate. 2 ATP + L-Glutamine + HCO3- + H2O <=> 2 ADP + Orthophosphate + L-Glutamate + Carbamoyl phosphate (R00575, EC 6.3.5.5). Catalysed by carbamoyl-phosphate synthase large subunit: NY10_613; carbamoyl-phosphate synthase small subunit: NY10_612.
  L-Glutamine => D-Glucosamine 6-phosphate. L-Glutamine + D-Fructose 6-phosphate <=> L-Glutamate + D-Glucosamine 6-phosphate (R00768, EC 2.6.1.16). Catalysed by glutamine---fructose-6-phosphate transaminase (isomerizing): NY10_2075.
  Pyruvate => L-Alanine. L-Alanine + NAD+ + H2O <=> Pyruvate + Ammonia + NADH + H+ (R00396, EC 1.4.1.1). Catalysed by alanine dehydrogenase: NY10_2188.
  L-Asparagine => L-Aspartate. L-Asparagine + H2O <=> L-Aspartate + Ammonia (R00485, EC 3.5.1.1). Catalysed by L-asparaginase: NY10_1344.
  L-Aspartate <=> L-Asparagine. ATP + L-Aspartate + L-Glutamine + H2O <=> AMP + Diphosphate + L-Asparagine + L-Glutamate (R00578, EC 6.3.5.4). Catalysed by asparagine synthase (glutamine-hydrolysing): NY10_1990.
  L-Aspartate => N6-(1,2-Dicarboxyethyl)-AMP. GTP + IMP + L-Aspartate <=> GDP + Orthophosphate + N6-(1,2-Dicarboxyethyl)-AMP (R01135, EC 6.3.4.4). Catalysed by adenylosuccinate synthase: NY10_1764.
  N6-(1,2-Dicarboxyethyl)-AMP => Fumarate. N6-(1,2-Dicarboxyethyl)-AMP <=> Fumarate + AMP (R01083, EC 4.3.2.2). Catalysed by adenylosuccinate lyase: NY10_1029.
  L-Aspartate => N-Carbamoyl-L-aspartate. Carbamoyl phosphate + L-Aspartate <=> Orthophosphate + N-Carbamoyl-L-aspartate (R01397, EC 2.1.3.2). Catalysed by aspartate carbamoyltransferase catalytic subunit: NY10_610.
  L-Aspartate => N-(L-Arginino)succinate. ATP + L-Citrulline + L-Aspartate <=> AMP + Diphosphate + N-(L-Arginino)succinate (R01954, EC 6.3.4.5). Catalysed by argininosuccinate synthase: NY10_548.
  N-(L-Arginino)succinate => Fumarate. N-(L-Arginino)succinate <=> Fumarate + L-Arginine (R01086, EC 4.3.2.1). Catalysed by argininosuccinate lyase: NY10_549.
